Pathway: Cysteine and methionine metabolism - Nilaparvata lugens (brown planthopper)
KEGG pathway nlu00270
Organism: Nilaparvata lugens (brown planthopper) (Eukaryotes > Animals > Insects > other Insecta)
Genes are placed on KEGG's reference pathway by orthology. The organism may not use every step.
Class: Metabolism > Amino acid metabolism

[Methionine degradation (module M00035, complete in this genome)]
1. L-Methionine => S-Adenosyl-L-methionine. Orthophosphate + Diphosphate + S-Adenosyl-L-methionine <=> ATP + L-Methionine + H2O (R00177, EC 2.5.1.6). Catalysed by S-adenosylmethionine synthetase: 111043307, Sam-S (111048963).
2. S-Adenosyl-L-methionine => S-Adenosyl-L-homocysteine. S-Adenosyl-L-methionine + DNA cytosine <=> S-Adenosyl-L-homocysteine + 5-Methylcytosine in DNA (R04858, EC 2.1.1.37). Catalysed by DNA (cytosine-5)-methyltransferase 1: 111056001.
3. S-Adenosyl-L-homocysteine => L-Homocysteine. S-Adenosyl-L-homocysteine + H2O <=> Adenosine + L-Homocysteine (R00192, EC 3.13.2.1). Catalysed by adenosylhomocysteinase: 111045179, Ahcy (111045728).
4. L-Serine + L-Homocysteine => L-Cystathionine. L-Serine + L-Homocysteine <=> L-Cystathionine + H2O (R01290, EC 4.2.1.22). Catalysed by cystathionine beta-synthase: 111049463.

[Methionine salvage pathway (module M00034, partly present)]
1. L-Methionine => S-Adenosyl-L-methionine. Reaction R00177 (111043307, Sam-S), as in step 1 of module M00035.
2. S-Adenosyl-L-methionine => S-Adenosylmethioninamine. S-Adenosyl-L-methionine + H+ <=> S-Adenosylmethioninamine + CO2 (R00178, EC 4.1.1.50). Catalysed by S-adenosylmethionine decarboxylase: SamDC (111064053).
3. S-Adenosylmethioninamine => 5'-Methylthioadenosine. S-Adenosylmethioninamine + Putrescine <=> 5'-Methylthioadenosine + Spermidine (R01920, EC 2.5.1.16). Catalysed by spermidine synthase: SpdS (111044612).
4. 5'-Methylthioadenosine => 5-Methylthio-D-ribose. Reaction R01401. No gene is listed for this step.
5. 5-Methylthio-D-ribose => S-Methyl-5-thio-D-ribose 1-phosphate. Reaction R04143. No gene is listed for this step.
Alternative to steps 4-5: 5'-Methylthioadenosine => S-Methyl-5-thio-D-ribose 1-phosphate. 5'-Methylthioadenosine + Orthophosphate <=> Adenine + S-Methyl-5-thio-D-ribose 1-phosphate (R01402, EC 2.4.2.28). Catalysed by 5'-methylthioadenosine phosphorylase: 111043996.
6. S-Methyl-5-thio-D-ribose 1-phosphate <=> S-Methyl-5-thio-D-ribulose 1-phosphate (R04420, EC 5.3.1.23). Catalysed by methylthioribose-1-phosphate isomerase: 111043393.
7. S-Methyl-5-thio-D-ribulose 1-phosphate => 2,3-Diketo-5-methylthiopentyl-1-phosphate. S-Methyl-5-thio-D-ribulose 1-phosphate <=> 2,3-Diketo-5-methylthiopentyl-1-phosphate + H2O (R07392, EC 4.2.1.109). Catalysed by methylthioribulose-1-phosphate dehydratase: 111058021.
8. 2,3-Diketo-5-methylthiopentyl-1-phosphate => 2-Hydroxy-3-keto-5-methylthiopentenyl-1-phosphate. Reaction R07393. No gene is listed for this step.
9. 2-Hydroxy-3-keto-5-methylthiopentenyl-1-phosphate => 1,2-Dihydroxy-5-(methylthio)pent-1-en-3-one. Reaction R07394. No gene is listed for this step.
10. 1,2-Dihydroxy-5-(methylthio)pent-1-en-3-one => 4-Methylthio-2-oxobutanoic acid. 1,2-Dihydroxy-5-(methylthio)pent-1-en-3-one + Oxygen <=> 4-Methylthio-2-oxobutanoic acid + Formate (R07364, EC 1.13.11.54). Catalysed by 1,2-dihydroxy-3-keto-5-methylthiopentene dioxygenase: Adi1 (111053524).
11. 4-Methylthio-2-oxobutanoic acid => L-Methionine. 4-Methylthio-2-oxobutanoic acid + L-Glutamate <=> L-Methionine + 2-Oxoglutarate (R07396, EC 2.6.1.5). Catalysed by tyrosine aminotransferase: Tat (111054112).

[Further reactions]
L-Cystathionine => L-Homocysteine. L-Cystathionine + H2O <=> L-Homocysteine + Ammonia + Pyruvate (R01286, EC 4.4.1.13). Catalysed by kynurenine---oxoglutarate transaminase / cysteine-S-conjugate beta-lyase / glutamine---phenylpyruvate transaminase: 120355259, 120355271, 111049003, 111049033.
L-Cystathionine <=> L-Cysteine. L-Cystathionine + H2O <=> L-Cysteine + Ammonia + 2-Oxobutanoate (R01001, EC 4.4.1.1). Catalysed by cystathionine gamma-lyase: 111044441, 111054982.
S-Adenosylmethioninamine => 5'-Methylthioadenosine. S-Adenosylmethioninamine + Spermidine <=> 5'-Methylthioadenosine + Spermine (R02869, EC 2.5.1.22). Catalysed by spermine synthase: 111061098, 120356460.
1,2-Dihydroxy-5-(methylthio)pent-1-en-3-one => 3-(Methylthio)propanoate. 1,2-Dihydroxy-5-(methylthio)pent-1-en-3-one + Oxygen <=> 3-(Methylthio)propanoate + Formate + CO (R07363, EC 1.13.11.53). Catalysed by 1,2-dihydroxy-3-keto-5-methylthiopentene dioxygenase: Adi1.
L-Homocysteine => L-Methionine. S-Methyl-L-methionine + L-Homocysteine <=> 2 L-Methionine (R11063, EC 2.1.1.10). Catalysed by homocysteine S-methyltransferase: 111050606.
2-Oxobutanoate <=> (S)-2-Aminobutanoate. (S)-2-Aminobutanoate + 2-Oxoglutarate <=> 2-Oxobutanoate + L-Glutamate (R10991, EC 2.6.1.42). Catalysed by branched-chain amino acid aminotransferase: Bcat (111051185).
(S)-2-Aminobutanoate => gamma-L-Glutamyl-L-2-aminobutyrate. ATP + L-Glutamate + (S)-2-Aminobutanoate <=> ADP + Orthophosphate + gamma-L-Glutamyl-L-2-aminobutyrate (R10993, EC 6.3.2.2). Catalysed by glutamate---cysteine ligase catalytic subunit: 120348955, 111057048; glutamate---cysteine ligase regulatory subunit: Gclm (111064057).
gamma-L-Glutamyl-L-2-aminobutyrate => Ophthalmate. ATP + gamma-L-Glutamyl-L-2-aminobutyrate + Glycine <=> ADP + Orthophosphate + Ophthalmate (R10994, EC 6.3.2.3). Catalysed by glutathione synthase: 111064183.
2-Oxobutanoate <=> (S)-2-Aminobutanoate. L-Alanine + 2-Oxobutanoate <=> Pyruvate + (S)-2-Aminobutanoate (R10992, EC 2.6.1.44). Catalysed by alanine-glyoxylate transaminase / (R)-3-amino-2-methylpropionate-pyruvate transaminase: 111054011.
L-Cysteine <=> Pyruvate. L-Cysteine + H2O <=> Hydrogen sulfide + Pyruvate + Ammonia (R00782, EC 4.4.1.1, 4.4.1.13). Catalysed by kynurenine---oxoglutarate transaminase / cysteine-S-conjugate beta-lyase / glutamine---phenylpyruvate transaminase: 120355259, 120355271, 111049003, 111049033; cystathionine gamma-lyase: 111044441, 111054982.
L-Cysteine => 3-Sulfino-L-alanine. L-Cysteine + Oxygen <=> 3-Sulfino-L-alanine (R00893, EC 1.13.11.20). Catalysed by cysteine dioxygenase: 111047156.
3-Sulfino-L-alanine => 3-Sulfinylpyruvate. 3-Sulfino-L-alanine + 2-Oxoglutarate <=> 3-Sulfinylpyruvate + L-Glutamate (R02619, EC 2.6.1.1). Catalysed by aspartate aminotransferase, cytoplasmic: Got1 (111053298); aspartate aminotransferase, mitochondrial: Got2 (111044734).
Mercaptopyruvate => 3-Mercaptolactate. 3-Mercaptolactate + NAD+ <=> Mercaptopyruvate + NADH + H+ (R03104, EC 1.1.1.27). Catalysed by L-lactate dehydrogenase: 111049565.
L-Cysteine <=> Mercaptopyruvate. L-Cysteine + 2-Oxoglutarate <=> Mercaptopyruvate + Glutamate (R00896, EC 2.6.1.1). Catalysed by aspartate aminotransferase, cytoplasmic: Got1; aspartate aminotransferase, mitochondrial: Got2.
L-Cysteate <=> 3-Sulfopyruvate. L-Cysteate + 2-Oxoglutarate <=> 3-Sulfopyruvate + L-Glutamate (R02433, EC 2.6.1.1). Catalysed by aspartate aminotransferase, cytoplasmic: Got1; aspartate aminotransferase, mitochondrial: Got2.
L-Cystine => Thiocysteine. L-Cystine + H2O <=> Pyruvate + Ammonia + Thiocysteine (R02408, EC 4.4.1.1, 4.4.1.13). Catalysed by kynurenine---oxoglutarate transaminase / cysteine-S-conjugate beta-lyase / glutamine---phenylpyruvate transaminase: 120355259, 120355271, 111049003, 111049033; cystathionine gamma-lyase: 111044441, 111054982.
O-Phospho-L-serine <=> 3-Phosphonooxypyruvate. O-Phospho-L-serine + 2-Oxoglutarate <=> 3-Phosphonooxypyruvate + L-Glutamate (R04173, EC 2.6.1.52). Catalysed by phosphoserine aminotransferase: 111063659.
3-Phosphonooxypyruvate <=> 3-Phospho-D-glycerate. 3-Phospho-D-glycerate + NAD+ <=> 3-Phosphonooxypyruvate + NADH + H+ (R01513, EC 1.1.1.95). Catalysed by D-3-phosphoglycerate dehydrogenase / 2-oxoglutarate reductase: 111045857.
(2R)-3-Sulfolactate <=> 3-Sulfopyruvate. (2R)-3-Sulfolactate + NAD+ <=> 3-Sulfopyruvate + NADH + H+ (R07136, EC 1.1.1.37). Catalysed by malate dehydrogenase: Mdh1 (111059929); malate dehydrogenase: 111049817, 111050950, Mdh2 (111045253), 111057712.

[Modules complete in this genome]
Methionine degradation (M00035)
Cysteine biosynthesis, homocysteine + serine => cysteine (M00338)
